# Nucleotide metabolism > purines > ribonucleotide (RN) anabolism > glycinamide RN transformylase

Organism: Oryza brachyantha
Source: MapMan bin assignment (PLAZA 5.0)

Genes assigned to this bin (1):
- LOC102704635 (phosphoribosylglycinamide formyltransferase, chloroplastic)

Identifier: 6.1.1.3
Parent bin: Nucleotide metabolism > purines > ribonucleotide (RN) anabolism
